L-methionine degradation II

Organism: Zea mays Ky21
Source: MaizeGDB_E2P2_Ky21 E2P2 pathway table (computationally predicted pathway/genome database)

Steps:
1. L-methionine => methanethiol + (Z)-2-aminobutenoate + H+ (RXN-14301)
   no enzyme is linked to this step in the database
2. (Z)-2-aminobutenoate => 2-iminobutanoate (RXN-15121; spontaneous)
3. 2-iminobutanoate + H2O => 2-oxobutanoate + ammonium (EC 3.5.99.10; RXN-15123; spontaneous)
   enzyme: 2-iminobutanoate/2-iminopropanoate deaminase, encoded by Zm00031ab336030

Genes (1): Zm00031ab336030

Identifier: PWY-701
Pathway class: L-methionine Degradation
Linked pathways: 2-oxobutanoate -> 2-oxobutanoate degradation I
Evidence in the reference record: computational

Summary (from the reference record of this pathway):
Methionine can be catabolized by three
